Carbohydrates and related molecules in Bradyrhizobium icense LMTR 13
Subsystem of EMBL GEMs Bradyrhizobium icense LMTR 13, a genome-scale metabolic model of Bradyrhizobium icense LMTR 13. It holds 11 reactions and 7 genes.
The model file names no subsystems; reactions are grouped by the subsystem or pathway that their identifiers have in BiGG, VMH, KEGG or MetaCyc, so a group may be only a fragment of its pathway.

1. Aldehyde dehydrogenase  propanal  NAD
   H2O + NAD+ + Propanal => 2 H+ + NADH + Propionate (n-C3:0)  (cytosol)
   Genes: WP_065731521.1

2. Aldehyde dehydrogenase  aminoacetaldehyde  NAD
   H2O + NAD+ + Aminoacetaldehyde => Glycine + H+ + NADH  (cytosol)
   Genes: WP_065731521.1

3. Aldehyde dehydrogenase  hexanal  NAD, EC 1.2.1.3, 1.2.1.36, 1.2.1.48
   H2O + NAD+ + Hexanal => 2 H+ + Hexanoate (n-C6:0) + NADH  (cytosol)
   Genes: WP_065731521.1

4. Arabinose reductase, EC 1.1.1.2, 1.1.1.21
   L-Arabinose + H+ + NADPH <=> NADP+ + L Arabinitol  (cytosol)
   Genes: WP_065728955.1

5. FORAMD, EC 3.5.1.49
   H2O + Formamide => Formate + Ammonium  (cytosol)
   Genes: WP_083219370.1

6. Galactarate dehydratase, EC 4.2.1.42
   D Galactarate => H2O + 5 Dehydro 4 deoxy D glucarate  (cytosol)
   Genes: WP_065728284.1

7. 5 dehydro 4 deoxyglucarate aldolase, EC 4.1.2.20
   5 Dehydro 4 deoxy D glucarate => Pyruvate + 2 Hydroxy 3 oxopropanoate  (cytosol)

8. 2 hydroxy 3 oxopropionate reductase  NAD, EC 1.1.1, 1.1.1.60
   (R)-Glycerate + NAD+ <=> H+ + NADH + 2 Hydroxy 3 oxopropanoate  (cytosol)
   Genes: WP_065732691.1

9. Glyoxalate carboligase, EC 4.1.1.47
   2 Glyoxylate + H+ => CO2 + 2 Hydroxy 3 oxopropanoate  (cytosol)
   Genes: WP_065728157.1

10. Inositol catabolic reactions  lumped
   ATP + 2-Inosose => ADP + Dihydroxyacetone phosphate + 2 H+ + Malonate semialdehyde  (cytosol)

11. Tartrate decarboxylase, EC 4.1.1.73
   H+ + L-tartrate => CO2 + (R)-Glycerate  (cytosol)
   Genes: WP_065728387.1

Genes: WP_065731521.1, WP_065728955.1, WP_083219370.1, WP_065728284.1, WP_065728157.1, WP_065732691.1, WP_065728387.1